Pathway: Non-homologous end-joining - Crocuta crocuta (spotted hyena)
KEGG pathway ccru03450
Organism: Crocuta crocuta (spotted hyena) (Eukaryotes > Animals > Mammals > Carnivora)
Projected from a reference pathway through KEGG orthologs, so not all of it need apply to this organism.
Only part of this genome's gene assignments is listed here.
Class: Genetic Information Processing > Replication and repair

Genes
- DNTT (144244113): DNA nucleotidylexotransferase [K00977; EC 2.7.7.31]
- POLL (144218459): DNA polymerase lambda [K03512; EC 2.7.7.7, 4.2.99.-]
- FEN1 (144218823): flap endonuclease-1 [K04799; EC 3.1.-.-]
- NHEJ1 (144218617): non-homologous end-joining factor 1 [K10980]
